A KEGG organism pathway
Organism: Candidatus Gullanella endobia (Prokaryotes > Bacteria > Enterobacteria > Gullanella)
The steps and any description are KEGG's general ones. This genome's genes are matched to them by orthology.

[Reactions]
* UDP-N-acetyl-3-(1-carboxyvinyl)-D-glucosamine => UDP-N-acetylmuramate. UDP-N-acetylmuramate + NAD+ <=> UDP-N-acetyl-3-(1-carboxyvinyl)-D-glucosamine + NADH + H+ (R03191, EC 1.3.1.98). Catalysed by UDP-N-acetylmuramate dehydrogenase: murB (FVIR_GE00324).
* UDP-N-acetyl-3-(1-carboxyvinyl)-D-glucosamine => UDP-N-acetylmuramate. UDP-N-acetylmuramate + NADP+ <=> UDP-N-acetyl-3-(1-carboxyvinyl)-D-glucosamine + NADPH + H+ (R03192, EC 1.3.1.98). Catalysed by UDP-N-acetylmuramate dehydrogenase: murB.
* alpha-D-Glucose 6-phosphate <=> beta-D-Fructose 6-phosphate (R02740, EC 5.3.1.9). Catalysed by glucose-6-phosphate isomerase: pgi (FVIR_GE00445).
* alpha-D-Glucose 6-phosphate <=> D-Fructose 6-phosphate (R13199, EC 5.3.1.9). Catalysed by glucose-6-phosphate isomerase: pgi.
* D-Mannose => D-Mannose 6-phosphate. Protein N(pi)-phospho-L-histidine + D-Mannose <=> Protein histidine + D-Mannose 6-phosphate (R02630, EC 2.7.1.191). Catalysed by mannose PTS system EIIAB component: manX (FVIR_GE00135); mannose PTS system EIIC component: manY (FVIR_GE00134); mannose PTS system EIID component: manZ (FVIR_GE00133).

The pathway described above: Amino sugar and nucleotide sugar metabolism - Candidatus Gullanella endobia
KEGG pathway ged00520
Class: Metabolism > Glycan biosynthesis and metabolism
